2763671.3 (emmamglass/ProbioticsAndWomensHealth): Arginine and proline metabolism
Organism: Jingyaoa shaoxingensis
28 reactions and 27 genes.
The model file names no subsystems; reactions are grouped by the subsystem or pathway that their identifiers have in BiGG, VMH, KEGG or MetaCyc, so a group may be only a fragment of its pathway.
Identifiers like blab:EYS05_02130 are KEGG genes, often of other species, which seem to stand in for this genome's matching genes.

1. N4-Acetylaminobutanal:NAD+ oxidoreductase (rxn33696_c), EC 1.2.1.3
   N4-Acetylaminobutanal + H2O + NAD ⇌ 4-Acetamidobutanoate + NADH + 2 H+  (cytosol)
   Genes: blab:EYS05_02130

2. 4-Aminobutyraldehyde:NAD+ oxidoreductase (rxn33132_c), EC 1.2.1.3
   4-Aminobutanal + H2O + NADP ⇌ GABA + NADPH + 2 H+  (cytosol)
   Genes: blab:EYS05_02130

3. 1-pyrroline dehydrogenase (rxn30209_c), EC 1.2.1.-, 1.2.1.19, 1.2.1.3
   H2O + NAD + 4-Aminobutanal ⇌ NADH + 2 H+ + GABA  (cytosol)
   Genes: blab:EYS05_02130

4. L-erythro-4-Hydroxyglutamate:2-oxoglutarate aminotransferase (rxn32253_c), EC 2.6.1.1, 2.6.1.23
   (2S,4R)-2-amino-4-hydroxypentanedioate + 2-Oxoglutarate ⇌ (2R)-2-hydroxy-4-oxopentanedioate + L-Glutamate  (cytosol)
   Genes: bpro:PMF13cell1_00807

5. Amino-Acid N-Acetyltransferase (rxn33610_c), EC 2.3.1.1
   Acetyl-CoA + L-Glutamate → N-Acetyl-L-glutamate + CoA + H+  (cytosol)
   Genes: dsy:DSY1415 or coo:CCU_13590 or csci:HDCHBGLK_02307

6. 2-N-acetyl-L-ornithine:L-glutamate N-acetyltransferase (rxn38121_c), EC 2.3.1.35
   N-Acetylornithine + L-Glutamate ⇌ Ornithine + N-Acetyl-L-glutamate  (cytosol)
   Genes: coo:CCU_13590

7. L-Ornithine Ammonia-Lyase (Cyclizing; L-Proline-Forming) (rxn00471_c), EC 4.3.1.12
   Ornithine → L-Proline + NH3  (cytosol)
   Genes: vvy:VV1563

8. 1-pyrroline-5-carboxylate reductase (rxn38909_c), EC 1.5.1.2
   L-Proline + NADP ⇌ 1-Pyrroline-5-carboxylate + NADPH + 2 H+  (cytosol)
   Genes: fpla:A4U99_07255 or rob:CK5_32780

9. 1-pyrroline-5-carboxylate reductase (rxn38910_c), EC 1.5.1.2
   NAD + L-Proline ⇌ NADH + 2 H+ + 1-Pyrroline-5-carboxylate  (cytosol)
   Genes: fpla:A4U99_07255 or rob:CK5_32780

10. Ornithine Decarboxylase (rxn31977_c), EC 4.1.1.17
   Ornithine + H+ → CO2 + Putrescine  (cytosol)
   Genes: nsh:GXM_10276

11. Acetyl-Coa:Putrescine N-Acetyltransferase (rxn00855_c), EC 2.3.1.57
   Putrescine + Acetyl-CoA → N-Acetylputrescine + CoA + H+  (cytosol)
   Genes: vmi:AL543_00640 or pxv:FXF36_05320

12. Carbamoyl-phosphate:L-ornithine carbamoyltransferase (rxn28051_c), EC 2.1.3.3
   Ornithine + Carbamoylphosphate → Phosphate + H+ + Citrulline  (cytosol)
   Genes: rto:RTO_30390

13. ACETYLGLUTKIN-RXN (rxn30332_c), EC 2.7.2.8
   ATP + N-Acetyl-L-glutamate ⇌ n-acetylglutamyl-phosphate + ADP  (cytosol)
   Genes: ere:EUBREC_1610

14. N-Acetyl-G-Glutamyl-Phosphate Reductase, Irreversible, Mitochondrial (rxn30339_c), EC 1.2.1.38
   NADPH + H+ + n-acetylglutamyl-phosphate ⇌ NADP + Phosphate + 2-Acetamido-5-oxopentanoate  (cytosol)
   Genes: rto:RTO_26380

15. 2-N-acetyl-L-ornithine:2-oxoglutarate 5-aminotransferase (rxn30089_c), EC 2.6.1.11
   2-Oxoglutarate + N-Acetylornithine ⇌ 2-Acetamido-5-oxopentanoate + L-Glutamate  (cytosol)
   Genes: bpro:PMF13cell1_02456

16. ATP-L-glutamate 5-phosphotransferase (rxn38123_c), EC 2.7.2.11
   ATP + L-Glutamate ⇌ L-Glutamyl 5-phosphate + ADP  (cytosol)
   Genes: bhan:CGC63_07295

17. Glutamate-5-Semialdehyde Dehydrogenase, Glyoxysome (rxn34567_c), EC 1.2.1.41
   NADPH + H+ + L-Glutamyl 5-phosphate → L-Glutamate5-semialdehyde + NADP + Phosphate  (cytosol)
   Genes: byl:A4V09_00510

18. D-4-Hydroxy-2-oxoglutarate glyoxylate-lyase (rxn33259_c), EC 4.1.1.3, 4.1.2.14, 4.1.3.16
   (2R)-2-hydroxy-4-oxopentanedioate ⇌ Pyruvate + Glyoxalate  (cytosol)
   Genes: tli:Tlie_1310 or sti:Sthe_0488

19. HPROa (rxn30397_c), EC 1.5.1.2
   trans-4-Hydroxy-L-proline + NAD ⇌ 3-Hydroxy-L-1-pyrroline-5-carboxylate + NADH + 2 H+  (cytosol)
   Genes: fpla:A4U99_07255 or rob:CK5_32780

20. L-hydroxyproline dehydrogenase (NADP) (rxn30398_c), EC 1.5.1.2
   NADP + trans-4-Hydroxy-L-proline ⇌ NADPH + 2 H+ + 3-Hydroxy-L-1-pyrroline-5-carboxylate  (cytosol)
   Genes: fpla:A4U99_07255 or rob:CK5_32780

21. rxn05124 (rxn05124_c), EC 1.4.3.-, 1.4.3.M3
   gamma-L-Glutamylputrescine + H2O + O2 → gamma-glutamyl-gamma-butyraldehyde + NH3 + H2O2  (cytosol)
   Genes: bdc:DOE51_08740

22. 1-Pyrroline-4-hydroxy-2-carboxylate aminohydrolase (decyclizing) (rxn01635_c), EC 3.5.4.22
   NH3 + 2,5-Dioxopentanoate → 1-Pyrroline-4-hydroxy-2-carboxylate + H2O + H+  (cytosol)
   Genes: mey:TM49_07675

23. Urea-1-carboxylate amidohydrolase (rxn00002_c), EC 3.5.1.54
   Allophanate + H2O + 3 H+ → 2 CO2 + 2 NH3  (cytosol)
   Genes: ndp:E2C04_14660

24. ARGDC (rxn35371_c), EC 4.1.1.19
   L-Arginine + H+ ⇌ Agmatine + CO2  (cytosol)
   Genes: byl:A4V09_20485

25. 4-Guanidinobutanamide amidohydrolase (rxn38142_c), EC 3.5.1.4
   4-Guanidinobutanamide + H2O → 4-Guanidinobutanoate + NH3  (cytosol)
   Genes: lagg:B0E33_10030

26. Creatinine amidohydrolase (rxn01374_c), EC 3.5.2.10
   Creatinine + H2O ⇌ Creatine  (cytosol)
   Genes: cbol:CGC65_02925

27. Creatinine iminohydrolase (rxn02090_c), EC 3.5.4.1, 3.5.4.21
   H2O + H+ + Creatinine ⇌ N-Methylhydantoin + NH3  (cytosol)
   Genes: loki:Lokiarch_40350

28. N-Methylimidazolidine-2,4-dione amidohydrolase (ATP-hydrolysing) (rxn02281_c), EC 3.5.2.14
   N-Methylhydantoin + 2 H2O + ATP → N-Carbamoylsarcosine + ADP + Phosphate + 2 H+  (cytosol)
   Genes: dalk:DSCA_17800